pantoprazole pharmacodynamics pathway
Heterocephalus glaber, Rat Genome Database Pathway Ontology annotations

The pathway of pantoprazole-target interaction and of the biochemical or physiological responses to drug. Pantoprazole is a compound in the class of proton pump inhibitors used in the treatment of acid-related disorders. Genetic variations can cause differences in the response of the organism to the drug.

Identifier: PW:0001890
Parent terms: is a pantoprazole drug pathway
Evidence codes: ISO sequence orthology

Genes annotated directly: ISO from SMPDB (10):
- Atp4a (ATPase H+/K+ transporting subunit alpha)
- Atp4b (ATPase H+/K+ transporting subunit beta)
- Ca1 (carbonic anhydrase 1)
- Cckbr (cholecystokinin B receptor)
- Chrm3 (cholinergic receptor muscarinic 3)
- Clic2 (CLIC family member 2)
- Gast (gastrin)
- Hrh2 (histamine receptor H2)
- Slc26a3 (solute carrier family 26 member 3)
- Sst (somatostatin)
